Heparan sulfate biosynthesis in Bambusicola thoracicus

Class: Glycan metabolism. Proteins placed by automatic annotation (unreviewed entries).

Member: [heparan sulfate]-glucosamine N-sulfotransferase (EC 2.8.2.8). Genes: CIB84_011198 (A0A2P4SLS2)
  alpha-D-glucosaminyl-[heparan sulfate](n) + 3'-phosphoadenylyl sulfate = N-sulfo-alpha-D-glucosaminyl-[heparan sulfate](n) + adenosine 3',5'-bisphosphate + 2 H(+) [RHEA:21980]
Member: protein xylosyltransferase (EC 2.4.2.26). Genes: CIB84_003786 (A0A2P4T7X3), CIB84_002381 (A0A2P4TBX6)
  L-seryl-[protein] + UDP-alpha-D-xylose = 3-O-(beta-D-xylosyl)-L-seryl-[protein] + UDP + H(+) [RHEA:50192]
Other members. Genes: CIB84_000919 (A0A2P4TG37)
